Biotin biosynthesis in Conexivisphaera calida NAS-02

Genome GCF_013340765.1 (Nitrososphaerota); 2 of 8 orthologous groups present.

- UbiE, Ubiquinone/menaquinone biosynthesis C-methylase UbiE/MenG (COG2226): NAS2_RS02505 (WP_174448177.1, 227 aa), NAS2_RS02600 (WP_174448195.1, 179 aa), NAS2_RS03160 (WP_174448297.1, 233 aa), NAS2_RS04285 (WP_174448501.1, 209 aa), NAS2_RS04985 (WP_174448625.1, 191 aa), NAS2_RS06110 (WP_174448825.1, 205 aa)
- BioB, Biotin synthase (COG0502; EC 2.8.1.6): NAS2_RS07335 (WP_174449040.1, 167 aa)
Not found in this genome: CypX (COG2124), BioW (COG1424), BioF (COG0156), BioA (COG0161), BioD (COG0132), BirA2 (COG0340)
